A KEGG organism pathway
Organism: Rousettus aegyptiacus (Egyptian rousette) (Eukaryotes > Animals > Mammals > Chiroptera)
Genes are placed on KEGG's reference pathway by orthology. The organism may not use every step.

## Genes
  POLE3 (107500761): DNA polymerase epsilon subunit 3 [K02326; EC 2.7.7.7]
  RUVBL1 (107503652): ruvB-like 1 isoform X1 [K04499; EC 5.6.2.4]
  UCHL5 (107498974): ubiquitin carboxyl-terminal hydrolase isozyme L5 isoform X1 [K05610; EC 3.4.19.12]
  ACTB (107515934): actin, cytoplasmic 1 [K05692]
  ACTG1 (107520262): actin, cytoplasmic 2 [K05692]
  HDAC2 (107506299): histone deacetylase 2 [K06067; EC 3.5.1.98]
  HDAC1 (107513591): histone deacetylase 1 isoform X1 [K06067; EC 3.5.1.98]
  TRRAP (107517500): transformation\/transcription domain-associated protein isoform X9 [K08874]
  YY1 (107497565): transcription factor YY [K09201]
  YY2 (107521444): transcription factor YY [K09201]
  RBBP4 (107513603): histone-binding protein RBBP4 [K10752]
  107498212: core histone macro-H2A.2 [K11251]
  107503514: histone H2A type 1 [K11251]
  107503777: histone H2A type 1 [K11251]
  107503841: histone H2A-like [K11251]
  107503925: histone H2A-Bbd type 1-like [K11251]
  107504101: histone H2A type 1 [K11251]
  107504170: histone H2A type 1 [K11251]
  107504229: histone H2A type 1 [K11251]
  107504292: histone H2A type 2-A [K11251]
  107504312: histone H2A-Bbd type 2/3 [K11251]
  107504372: histone H2A type 1 [K11251]
  107504392: histone H2A type 1 [K11251]
  107504394: histone H2A type 1 [K11251]
  107504401: histone H2A type 1-H [K11251]
  107504407: histone H2A type 1-H [K11251]
  107504519: histone H2A type 2-A [K11251]
  107504569: histone H2A type 1 [K11251]
  107506768: histone H2A-Bbd type 1-like [K11251]
  107506816: core histone macro-H2A.1 isoform X1 [K11251]
  107507230: histone H2A-Bbd type 2/3-like [K11251]
  107507231: histone H2A-Bbd type 2/3-like [K11251]
  107507263: histone H2A-Bbd type 1-like [K11251]
  107507926: histone H2AX [K11251]
  107508612: histone H2A.J [K11251]
  107512397: histone H2A.V [K11251]
  107517931: histone H2A.Z [K11251]
  107521482: histone H2A type 1-A [K11251]
  107521483: histone H2A-beta, sperm-like [K11251]
  107521531: histone H2A type 1 [K11251]
  118600300: histone H2A type 1 [K11251]
  KAT5 (107497512): histone acetyltransferase KAT5 isoform X1 [K11304; EC 2.3.1.48]
  ING3 (107500239): inhibitor of growth protein 3 [K11319]
  EP400 (107511546): E1A-binding protein p400 [K11320; EC 5.6.2.-]
  BRD8 (107518720): bromodomain-containing protein 8 [K11321]
  EPC2 (107513932): enhancer of polycomb-like protein [K11322]
  EPC1 (107518436): enhancer of polycomb-like protein [K11322]
  DMAP1 (107499380): DNA methyltransferase 1-associated protein 1 [K11324]
  RUVBL2 (107498873): ruvB-like 2 [K11338; EC 5.6.2.3]
  MORF4L1 (107500383): mortality factor 4-like protein 1 isoform X1 [K11339]
  ACTL6A (107501644): actin-like protein 6A [K11340]
  107501649: actin-like protein 6A [K11340]
  107514506: LOW QUALITY PROTEIN: YEATS domain-containing protein 4 [K11341]
  MORF4L2 (107504211): mortality factor 4-like protein 2 [K11342]
  107506223: mortality factor 4-like protein 2 [K11342]
  MRGBP (107504431): MRG-binding protein [K11343]
  MEAF6 (107517068): chromatin modification-related protein EAF6 [K11344]
  MBD2 (107502186): methyl-CpG-binding domain protein 2 [K11590]
  MBD3 (107500918): methyl-CpG-binding domain protein 3 [K11591]
  CHD3 (107515677): chromodomain-helicase-DNA-binding protein 3 [K11642; EC 5.6.2.-]
  CHD4 (107519822): chromodomain-helicase-DNA-binding protein 4 isoform X1 [K11643; EC 5.6.2.-]
  SMARCA4 (107515072): LOW QUALITY PROTEIN: transcription activator BRG1 [K11647; EC 5.6.2.-]
  SMARCA2 (107519700): probable global transcription activator SNF2L2 isoform X1 [K11647; EC 5.6.2.-]
  SMARCB1 (107501243): SWI/SNF-related matrix-associated actin-dependent regulator of chromatin subfamily B member 1 isoform X1 [K11648]
  SMARCC1 (107513298): SWI/SNF complex subunit SMARCC1 [K11649]
  SMARCC2 (107521246): SWI/SNF complex subunit SMARCC2 isoform X1 [K11649]
  SMARCD2 (107501943): SWI/SNF-related matrix-associated actin-dependent regulator of chromatin subfamily D member 2 [K11650]
  SMARCD1 (107514264): SWI/SNF-related matrix-associated actin-dependent regulator of chromatin subfamily D member 1 [K11650]
  SMARCD3 (107520310): SWI/SNF-related matrix-associated actin-dependent regulator of chromatin subfamily D member 3 isoform X1 [K11650]
  SMARCE1 (107513765): SWI/SNF-related matrix-associated actin-dependent regulator of chromatin subfamily E member 1 isoform X1 [K11651]
  ACTL6B (107500038): actin-like protein 6B isoform X1 [K11652]
  ARID1A (107503535): AT-rich interactive domain-containing protein 1A [K11653]
  ARID1B (107519766): LOW QUALITY PROTEIN: AT-rich interactive domain-containing protein 1B [K11653]
  SMARCA5 (107499275): SWI/SNF-related matrix-associated actin-dependent regulator of chromatin subfamily A member 5 [K11654; EC 5.6.2.-]
  BAZ1A (107514408): bromodomain adjacent to zinc finger domain protein 1A [K11655]
  CHRAC1 (107504411): chromatin accessibility complex protein 1 [K11656]
  107516225: chromatin accessibility complex protein 1 [K11656]
  RSF1 (107519157): remodeling and spacing factor 1 [K11657]
  BAZ1B (107511809): bromodomain adjacent to zinc finger domain protein 1B [K11658]
  RBBP7 (107504249): histone-binding protein RBBP7 [K11659]
  MTA1 (107498389): metastasis-associated protein MTA [K11660]
  MTA2 (107501568): metastasis-associated protein MTA [K11660]
  MTA3 (107509588): metastasis-associated protein MTA [K11660]
  SRCAP (107503969): helicase SRCAP/SWR1 [K11661; EC 5.6.2.-]
  ACTR6 (107517484): actin-related protein 6 [K11662]
  ZNHIT1 (107511776): zinc finger HIT domain-containing protein 1 [K11663]
  VPS72 (107498999): vacuolar protein sorting-associated protein 72 [K11664]
  INO80 (107514491): chromatin-remodeling ATPase INO80 [K11665; EC 5.6.2.-]
  INO80B (107502937): INO80 complex subunit B [K11666]
  INO80C (107515300): INO80 complex subunit C [K11667]
  INO80D (107505179): INO80 complex subunit D [K11668]
  INO80E (107515849): INO80 complex subunit E [K11669]
  TFPT (107503050): TCF3 fusion partner [K11670]
  NFRKB (107507904): nuclear factor related to kappa-B-binding protein [K11671]
  ACTR5 (107512582): actin-related protein 5 [K11672]
  ACTR8 (107516536): actin-related protein 8 [K11673]
  MCRS1 (107514250): microspherule protein 1 [K11674]
  BRD7 (107512250): bromodomain-containing protein 7 [K11723]
  SMARCA1 (107507509): SWI/SNF-related matrix-associated actin-dependent regulator of chromatin subfamily A member 1 [K11727; EC 5.6.2.-]
  BPTF (107502156): nucleosome-remodeling factor subunit BPTF [K11728]
  PBRM1 (107498557): protein polybromo-1 isoform X1 [K11757]
  ARID2 (107504790): AT-rich interactive domain-containing protein 2 isoform X1 [K11765]
  DPF2 (107497489): zinc finger protein ubi-d4 isoform X2 [K13196]
  BAZ2A (107521220): LOW QUALITY PROTEIN: bromodomain adjacent to zinc finger domain protein 2A [K15224]
  SS18L1 (107503677): protein SSXT [K15623]
  SS18 (107518432): protein SSXT [K15623]
  BRD9 (107499968): bromodomain-containing protein 9 [K22184]
  PHF10 (107500152): BRG1-associated factor 45A [K22197]
  DPF3 (107505006): zinc finger protein neuro-d4/cer-d4 [K22198]
  DPF1 (107520982): zinc finger protein neuro-d4/cer-d4 [K22198]
  GATAD2A (107503697): transcriptional repressor p66 [K23194]
  GATAD2B (107509146): transcriptional repressor p66 [K23194]
  PHF6 (107499427): PHD finger protein 6 isoform X1 [K23310]
  BACC1 (107509500): chromatin complexes subunit BAP18 [K23406]
  BCL7B (107511810): B-cell CLL/lymphoma 7 protein [K25605]
  BCL7A (107515232): B-cell CLL/lymphoma 7 protein [K25605]
  BICRA (107516021): BRD4-interacting chromatin-remodeling complex-associated protein [K25612]
  107500474: cat eye syndrome critical region protein 2 [K25830]
  BAZ2B (107514790): bromodomain adjacent to zinc finger domain protein 2B [K26167]
  CDK2AP1 (107515211): cyclin-dependent kinase 2-associated protein 1 [K26454]

The pathway described above: ATP-dependent chromatin remodeling - Rousettus aegyptiacus (Egyptian rousette)
KEGG pathway ray03082
Class: Genetic Information Processing > Chromosome
